Glutathione biosynthesis in Bacteroides luti

Class: Sulfur metabolism. Proteins placed by automatic annotation (unreviewed entries).

Sub-pathway: glutathione from L-cysteine and L-glutamate
Step 1 of 2: glutamate--cysteine ligase (EC 6.3.2.2). Genes: SAMN05444405_11847 (A0A1M5FY24)
  L-cysteine + L-glutamate + ATP = gamma-L-glutamyl-L-cysteine + ADP + phosphate + H(+) [RHEA:13285]
